A KEGG organism pathway
Organism: Thiothrix winogradskyi (Prokaryotes > Bacteria > other Gammaproteobacteria > Thiothrix)
Genes are placed on KEGG's reference pathway by orthology. The organism may not use every step.

Interactions and regulation (reference wiring, genes placed by orthology):
- Key: -> activation, -| inhibition, => induced expression, =| repressed expression, --- binding, -+- dissociation, ..> indirect effect, -/- lost interaction, ... state change.
- L2Y54_09730 [iscS]/L2Y54_11100 [iscS] -> L2Y54_10165 [TST]/L2Y54_20315 [TST]
- L2Y54_09730 [iscS]/L2Y54_11100 [iscS] -> L2Y54_03850 [tusA]/L2Y54_08510 [tusA]
- L2Y54_03850 [tusA]/L2Y54_08510 [tusA] -> tusD
- tusD -> tusC; L2Y54_18030 [tusE]/L2Y54_20195 [tusE]
- L2Y54_18030 [tusE]/L2Y54_20195 [tusE] -> mnmA/L2Y54_03500 [mnmA] (binding/association)
- moaD --- moeB
- moaD -> L2Y54_19785 [MOCS2B]
- L2Y54_09730 [iscS]/L2Y54_11100 [iscS] -> moeB
- tusB -> tusC

Genes:
- L2Y54_09730: cysteine desulfurase [K04487; EC 2.8.1.7]
- L2Y54_11100: IscS subfamily cysteine desulfurase [K04487; EC 2.8.1.7]
- L2Y54_10165: sulfurtransferase [K01011; EC 2.8.1.1, 2.8.1.2]
- L2Y54_20315: sulfurtransferase [K01011; EC 2.8.1.1, 2.8.1.2]
- L2Y54_03850: sulfurtransferase TusA family protein [K04085; EC 2.8.1.-]
- L2Y54_08510: sulfurtransferase TusA family protein [K04085; EC 2.8.1.-]
- tusB (L2Y54_11510): sulfurtransferase complex subunit TusB [K07237]
- tusC (L2Y54_11505): sulfurtransferase complex subunit TusC [K07236]
- tusD (L2Y54_11500): sulfurtransferase complex subunit TusD [K07235; EC 2.8.1.-]
- L2Y54_18030: TusE/DsrC/DsvC family sulfur relay protein [K11179; EC 2.8.1.-]
- L2Y54_20195: TusE/DsrC/DsvC family sulfur relay protein [K11179; EC 2.8.1.-]
- L2Y54_03500: tRNA (5-methylaminomethyl-2-thiouridylate)-methyltransferase [K00566; EC 2.8.1.13]
- mnmA (L2Y54_13245): tRNA 2-thiouridine(34) synthase MnmA [K00566; EC 2.8.1.13]
- L2Y54_19785: molybdenum cofactor biosynthesis protein MoaE [K03635; EC 2.8.1.12]
- moaA (L2Y54_04225): GTP 3',8-cyclase MoaA [K03639; EC 4.1.99.22]
- moaA (L2Y54_20165): GTP 3',8-cyclase MoaA [K03639; EC 4.1.99.22]
- moaD (L2Y54_19790): molybdopterin converting factor subunit 1 [K03636]
- moeB (L2Y54_08045): molybdopterin-synthase adenylyltransferase MoeB [K21029; EC 2.7.7.80]
- moeB (L2Y54_15900): molybdopterin-synthase adenylyltransferase MoeB [K21029; EC 2.7.7.80]
- moaC (L2Y54_04845): cyclic pyranopterin monophosphate synthase MoaC [K03637; EC 4.6.1.17]
- mog (L2Y54_03330): molybdopterin adenylyltransferase [K03831; EC 2.7.7.75]
- thiS (L2Y54_02075): sulfur carrier protein ThiS [K03154]

This pathway is Sulfur relay system - Thiothrix winogradskyi.
KEGG pathway twn04122
Class: Genetic Information Processing > Folding, sorting and degradation

Ubiquitin and ubiquitin-like proteins (Ubls) are signalling messengers that control many cellular functions, such as cell proliferation, apoptosis, and DNA repair. It is suggested that Ub-protein modification evolved from prokaryotic sulfurtransfer systems. Molybdenum cofactor (Moco) and thiamin are sulfur-containing cofactors whose biosynthesis includes a key sulfur transfer step that uses unique sulfur carrier proteins, MoaD and ThiS. Ubiquitin, MoaD, and ThiS are all structurally related proteins whose C-termini are activated through adenylation by homologous E1-like enzymes. s2T biosynthesis may share similar chemistry with Moco and thiamin synthesis. In Saccharomyces cerevisiae, Urm1 and Uba4 function as part of a ubl protein conjugation system, though they have sequence homology to bacterial sulfur-transfer enzymes and the ability to function in sulfur transfer.
